One carbon pool by folate - Rhizobium acidisoli
KEGG pathway rad00670
Organism: Rhizobium acidisoli (Prokaryotes > Bacteria > Alphaproteobacteria > Rhizobium)
The steps and any description are KEGG's general ones. This genome's genes are matched to them by orthology.
Class: Metabolism > Metabolism of cofactors and vitamins

## C1-unit interconversion, prokaryotes (module M00140, complete in this genome)
1) Tetrahydrofolate <=> 5,10-Methylenetetrahydrofolate. 5,10-Methylenetetrahydrofolate + Glycine + H2O <=> Tetrahydrofolate + L-Serine (R00945, EC 2.1.2.1). Catalysed by glycine hydroxymethyltransferase: CO657_05940.
2) 5,10-Methylenetetrahydrofolate <=> 5,10-Methenyltetrahydrofolate. 5,10-Methylenetetrahydrofolate + NADP+ <=> 5,10-Methenyltetrahydrofolate + NADPH (R01220, EC 1.5.1.5). Catalysed by methylenetetrahydrofolate dehydrogenase (NADP+) / methenyltetrahydrofolate cyclohydrolase: folD (CO657_01845).
3) 5,10-Methenyltetrahydrofolate <=> 10-Formyltetrahydrofolate. 5,10-Methenyltetrahydrofolate + H2O <=> 10-Formyltetrahydrofolate + H+ (R01655, EC 3.5.4.9). Catalysed by methylenetetrahydrofolate dehydrogenase (NADP+) / methenyltetrahydrofolate cyclohydrolase: folD.
4) 10-Formyltetrahydrofolate <=> Tetrahydrofolate. Tetrahydrofolate + Formate + ATP <=> ADP + Orthophosphate + 10-Formyltetrahydrofolate (R00943, EC 6.3.4.3). Catalysed by formate--tetrahydrofolate ligase: CO657_14395.

## Further reactions
- 5-Methyltetrahydrofolate <=> Tetrahydrofolate. 5-Methyltetrahydrofolate + L-Homocysteine <=> Tetrahydrofolate + L-Methionine (R00946, EC 2.1.1.13). Catalysed by 5-methyltetrahydrofolate--homocysteine methyltransferase: CO657_13465.
- Tetrahydrofolate <=> 5,10-Methylenetetrahydrofolate. [Protein]-S8-aminomethyldihydrolipoyllysine + Tetrahydrofolate <=> Dihydrolipoylprotein + 5,10-Methylenetetrahydrofolate + Ammonia (R04125, EC 2.1.2.10). Catalysed by glycine cleavage system T protein (aminomethyltransferase): gcvT (CO657_09490), CO657_28940, CO657_29000.
- 5,10-Methylenetetrahydrofolate <=> Dihydrofolate. dUMP + 5,10-Methylenetetrahydrofolate <=> Dihydrofolate + dTMP (R02101, EC 2.1.1.45). Catalysed by thymidylate synthase: CO657_12880.
- Dihydrofolate <=> Tetrahydrofolate. Tetrahydrofolate + NAD+ <=> Dihydrofolate + NADH + H+ (R00936, EC 1.5.1.3). Catalysed by dihydrofolate reductase: CO657_12875.
- Dihydrofolate <=> Tetrahydrofolate. Tetrahydrofolate + NADP+ <=> Dihydrofolate + NADPH + H+ (R00939, EC 1.5.1.3). Catalysed by dihydrofolate reductase: CO657_12875.
- 5,10-Methylenetetrahydrofolate => 5-Methyltetrahydrofolate. 5-Methyltetrahydrofolate + NAD+ <=> 5,10-Methylenetetrahydrofolate + NADH + H+ (R07168, EC 1.5.1.54). Catalysed by methylenetetrahydrofolate reductase (NADH): metF (CO657_13275), CO657_33460.
- 5,10-Methenyltetrahydrofolate => Folinic acid. Folinic acid <=> 5,10-Methenyltetrahydrofolate + H2O (R02300, EC 2.1.2.10). Catalysed by glycine cleavage system T protein (aminomethyltransferase): gcvT, CO657_28940, CO657_29000.
- Folinic acid => 5,10-Methenyltetrahydrofolate. ATP + Folinic acid + H+ <=> ADP + Orthophosphate + 5,10-Methenyltetrahydrofolate (R02301, EC 6.3.3.2). Catalysed by 5-formyltetrahydrofolate cyclo-ligase: CO657_16515.
- 5,10-Methenyltetrahydrofolate => Tetrahydrofolate. 5'-Phosphoribosylglycinamide + 5,10-Methenyltetrahydrofolate + H2O <=> 5'-Phosphoribosyl-N-formylglycinamide + Tetrahydrofolate (R04326, EC 2.1.2.2). Catalysed by phosphoribosylglycinamide formyltransferase 1: CO657_05800.
- 10-Formyltetrahydrofolate => Tetrahydrofolate. 10-Formyltetrahydrofolate + H2O <=> Formate + Tetrahydrofolate (R00944, EC 3.5.1.10). Catalysed by formyltetrahydrofolate deformylase: purU (CO657_21550).
- 10-Formyltetrahydrofolate => Tetrahydrofolate. L-Methionyl-tRNA + 10-Formyltetrahydrofolate <=> Tetrahydrofolate + N-Formylmethionyl-tRNA (R03940, EC 2.1.2.9). Catalysed by methionyl-tRNA formyltransferase: CO657_00295.
- 10-Formyltetrahydrofolate <=> Tetrahydrofolate. 10-Formyltetrahydrofolate + 5'-Phosphoribosylglycinamide <=> Tetrahydrofolate + 5'-Phosphoribosyl-N-formylglycinamide (R04325, EC 2.1.2.2). Catalysed by phosphoribosylglycinamide formyltransferase 1: CO657_05800.
- 10-Formyltetrahydrofolate <=> Tetrahydrofolate. 10-Formyltetrahydrofolate + 1-(5'-Phosphoribosyl)-5-amino-4-imidazolecarboxamide <=> Tetrahydrofolate + 1-(5'-Phosphoribosyl)-5-formamido-4-imidazolecarboxamide (R04560, EC 2.1.2.3). Catalysed by phosphoribosylaminoimidazolecarboxamide formyltransferase / IMP cyclohydrolase: purH (CO657_20125).
- Folate => Tetrahydrofolate. Tetrahydrofolate + 2 NAD+ <=> Folate + 2 NADH + 2 H+ (R00937, EC 1.5.1.3). Catalysed by dihydrofolate reductase: CO657_12875.
- Folate => Tetrahydrofolate. Tetrahydrofolate + 2 NADP+ <=> Folate + 2 NADPH + 2 H+ (R00940, EC 1.5.1.3). Catalysed by dihydrofolate reductase: CO657_12875.
- Folate <=> Dihydrofolate. Dihydrofolate + NAD+ <=> Folate + NADH + H+ (R02235, EC 1.5.1.3). Catalysed by dihydrofolate reductase: CO657_12875.
- Folate <=> Dihydrofolate. Dihydrofolate + NADP+ <=> Folate + NADPH + H+ (R02236, EC 1.5.1.3). Catalysed by dihydrofolate reductase: CO657_12875.

## Modules complete in this genome
- Tetrahydrofolate biosynthesis, GTP => THF (M00126)
- C1-unit interconversion, prokaryotes (M00140)
- Betaine biosynthesis, choline => betaine (M00555)
- Glycine cleavage system (M00621)
